L-tryptophan biosynthesis in Aneurinibacillus danicus

Class: Amino-acid biosynthesis. Proteins placed by automatic annotation (unreviewed entries).

Sub-pathway: L-tryptophan from chorismate
Step 1 of 5: anthranilate synthase (EC 4.1.3.27). Genes: trpE (ADA01nite_16960, A0A511V5M0)
  chorismate + L-glutamine = anthranilate + pyruvate + L-glutamate + H(+) [RHEA:21732]
Step 2 of 5: anthranilate phosphoribosyltransferase (EC 2.4.2.18). Genes: trpD_1 (ADA01nite_16970, A0A511V5K5)
  N-(5-phospho-beta-D-ribosyl)anthranilate + diphosphate = 5-phospho-alpha-D-ribose 1-diphosphate + anthranilate [RHEA:11768]
Step 3 of 5: phosphoribosylanthranilate isomerase (EC 5.3.1.24). Genes: trpF (ADA01nite_16990, A0A511V661)
  N-(5-phospho-beta-D-ribosyl)anthranilate = 1-(2-carboxyphenylamino)-1-deoxy-D-ribulose 5-phosphate [RHEA:21540]
Step 4 of 5: indole-3-glycerol-phosphate synthase (EC 4.1.1.48). Genes: trpC (ADA01nite_16980, A0A511V8L8)
  1-(2-carboxyphenylamino)-1-deoxy-D-ribulose 5-phosphate + H(+) = (1S,2R)-1-C-(indol-3-yl)glycerol 3-phosphate + CO2 + H2O [RHEA:23476]
Step 5 of 5: tryptophan synthase (EC 4.2.1.20). Genes: trpB_1 (ADA01nite_06360, A0A511V2N6), trpB_2 (ADA01nite_17000, A0A511V5N2), trpA (ADA01nite_17010, A0A511V7U1)
  (1S,2R)-1-C-(indol-3-yl)glycerol 3-phosphate + L-serine = D-glyceraldehyde 3-phosphate + L-tryptophan + H2O [RHEA:10532]
